Selenocompound metabolism - Burkholderia plantarii ATCC 43733
KEGG pathway bpla00450
Organism: Burkholderia plantarii ATCC 43733 (Prokaryotes > Bacteria > Betaproteobacteria > Burkholderia)
The steps and any description are KEGG's general ones. This genome's genes are matched to them by orthology.
Class: Metabolism > Metabolism of other amino acids

## Reactions
Hydrogen selenide => Selenophosphoric acid. ATP + Hydrogen selenide + H2O <=> AMP + Selenophosphoric acid + Orthophosphate (R03595, EC 2.7.9.3). Catalysed by selenide, water dikinase: bpln_2g04610.
L-Seryl-tRNA(Sec) + Selenophosphoric acid => L-Selenocysteinyl-tRNA(Sec). L-Seryl-tRNA(Sec) + Selenophosphoric acid <=> L-Selenocysteinyl-tRNA(Sec) + Orthophosphate (R08219, EC 2.9.1.1). Catalysed by L-seryl-tRNA(Ser) seleniumtransferase: bpln_2g18520.
Selenate => Adenylyl selenate. ATP + Selenate <=> Diphosphate + Adenylyl selenate (R04929, EC 2.7.7.4). Catalysed by sulfate adenylyltransferase subunit 1: bpln_1g28920; sulfate adenylyltransferase subunit 2: bpln_1g28930.
L-Selenocystathionine => Selenohomocysteine. L-Selenocystathionine + H2O <=> Selenohomocysteine + Ammonia + Pyruvate (R04941, EC 4.4.1.13). Catalysed by cysteine-S-conjugate beta-lyase: bpln_1g20190.
Selenohomocysteine => L-Selenomethionine. Selenohomocysteine + 5-Methyltetrahydropteroyltri-L-glutamate <=> L-Selenomethionine + Tetrahydropteroyltri-L-glutamate (R09365, EC 2.1.1.13, 2.1.1.14). Catalysed by 5-methyltetrahydrofolate--homocysteine methyltransferase: bpln_1g33060, bpln_1g33070; 5-methyltetrahydropteroyltriglutamate--homocysteine methyltransferase: bpln_2g03820.
L-Selenomethionine => Methaneselenol. L-Selenomethionine + H2O <=> Methaneselenol + Ammonia + 2-Oxobutanoate (R04770, EC 4.4.1.11). Catalysed by methionine-gamma-lyase: bpln_2g26940.
L-Selenomethionine => Selenomethionyl-tRNA(Met). ATP + L-Selenomethionine + tRNA(Met) <=> AMP + Diphosphate + Selenomethionyl-tRNA(Met) (R04773, EC 6.1.1.10). Catalysed by methionyl-tRNA synthetase: bpln_1g18060, bpln_1g28570.
Selenite => Hydrogen selenide. Hydrogen selenide + 3 NADP+ + 3 H2O <=> Selenite + 3 NADPH + 5 H+ (R03596, EC 1.8.1.9). Catalysed by thioredoxin reductase (NADPH): bpln_1g08060.
Methylselenic acid => Methaneselenol. 2 NADPH + 2 H+ + Methylselenic acid <=> 2 NADP+ + 2 H2O + Methaneselenol (R09372, EC 1.8.1.9). Catalysed by thioredoxin reductase (NADPH): bpln_1g08060.
